Valine, leucine and isoleucine degradation - Sphingomonas piscis
KEGG pathway spii00280
Organism: Sphingomonas piscis (Prokaryotes > Bacteria > Alphaproteobacteria > Sphingomonas)
Projected from a reference pathway through KEGG orthologs, so not all of it need apply to this organism.
Class: Metabolism > Amino acid metabolism

Leucine degradation, leucine => acetoacetate + acetyl-CoA (module M00036, partly present)
1) L-Leucine <=> 4-Methyl-2-oxopentanoate. L-Leucine + 2-Oxoglutarate <=> 4-Methyl-2-oxopentanoate + L-Glutamate (R01090, EC 2.6.1.42). Catalysed by branched-chain amino acid aminotransferase: G7077_02175, G7077_04760.
2) 4-Methyl-2-oxopentanoate + Enzyme N6-(lipoyl)lysine => [Dihydrolipoyllysine-residue (2-methylpropanoyl)transferase] S-(3-methylbutanoyl)dihydrolipoyllysine. 4-Methyl-2-oxopentanoate + Thiamin diphosphate <=> 3-Methyl-1-hydroxybutyl-ThPP + CO2 (R07601, EC 1.2.4.4). Catalysed by 2-oxoisovalerate dehydrogenase E1 component subunit alpha: G7077_10000; 2-oxoisovalerate dehydrogenase E1 component subunit beta: G7077_09995. Then: 3-Methyl-1-hydroxybutyl-ThPP + Enzyme N6-(lipoyl)lysine <=> [Dihydrolipoyllysine-residue (2-methylpropanoyl)transferase] S-(3-methylbutanoyl)dihydrolipoyllysine + Thiamin diphosphate (R07602, EC 1.2.4.4). Catalysed by 2-oxoisovalerate dehydrogenase E1 component subunit alpha: G7077_10000; 2-oxoisovalerate dehydrogenase E1 component subunit beta: G7077_09995.
3) [Dihydrolipoyllysine-residue (2-methylpropanoyl)transferase] S-(3-methylbutanoyl)dihydrolipoyllysine => 3-Methylbutanoyl-CoA + Enzyme N6-(dihydrolipoyl)lysine. 3-Methylbutanoyl-CoA + Enzyme N6-(dihydrolipoyl)lysine <=> CoA + [Dihydrolipoyllysine-residue (2-methylpropanoyl)transferase] S-(3-methylbutanoyl)dihydrolipoyllysine (R04097, EC 2.3.1.168). Catalysed by 2-oxoisovalerate dehydrogenase E2 component (dihydrolipoyl transacylase): G7077_09990.
4) Enzyme N6-(dihydrolipoyl)lysine => Enzyme N6-(lipoyl)lysine. Enzyme N6-(dihydrolipoyl)lysine + NAD+ <=> Enzyme N6-(lipoyl)lysine + NADH + H+ (R07618, EC 1.8.1.4). Catalysed by dihydrolipoyl dehydrogenase: lpdA (G7077_10470), lpdA (G7077_10605).
5) From the product of step 3: 3-Methylbutanoyl-CoA => 3-Methylcrotonyl-CoA. 3-Methylbutanoyl-CoA + FAD <=> 3-Methylcrotonyl-CoA + FADH2 (R04095, EC 1.3.8.4). Catalysed by isovaleryl-CoA dehydrogenase: G7077_02240.
6) 3-Methylcrotonyl-CoA => 3-Methylglutaconyl-CoA. ATP + 3-Methylcrotonyl-CoA + HCO3- <=> ADP + Orthophosphate + 3-Methylglutaconyl-CoA (R04138, EC 6.4.1.4). Catalysed by 3-methylcrotonyl-CoA carboxylase alpha subunit: G7077_02205; 3-methylcrotonyl-CoA carboxylase beta subunit: G7077_02210.
7) 3-Methylglutaconyl-CoA <=> (S)-3-Hydroxy-3-methylglutaryl-CoA. Reaction R02085. No gene is listed for this step.
8) (S)-3-Hydroxy-3-methylglutaryl-CoA => Acetoacetate. Reaction R01360. No gene is listed for this step.

Propanoyl-CoA metabolism, propanoyl-CoA => succinyl-CoA (module M00741, partly present)
1) Propanoyl-CoA => (S)-Methylmalonyl-CoA. ATP + Propanoyl-CoA + HCO3- <=> ADP + Orthophosphate + (S)-Methylmalonyl-CoA (R01859, EC 6.4.1.3). Catalysed by propionyl-CoA carboxylase alpha subunit: G7077_05895; propionyl-CoA carboxylase beta subunit: G7077_08250.
2) (S)-Methylmalonyl-CoA <=> (R)-Methylmalonyl-CoA. (R)-Methylmalonyl-CoA <=> (S)-Methylmalonyl-CoA (R02765, EC 5.1.99.1). Catalysed by methylmalonyl-CoA/ethylmalonyl-CoA epimerase: mce (G7077_08245).
3) (R)-Methylmalonyl-CoA <=> Succinyl-CoA. Reaction R00833. No gene is listed for this step.

Further reactions
L-Leucine <=> 4-Methyl-2-oxopentanoate. L-Leucine + H2O + NAD+ <=> 4-Methyl-2-oxopentanoate + Ammonia + NADH + H+ (R01088, EC 1.4.1.9). Catalysed by leucine dehydrogenase: G7077_13780.
3-Methyl-2-oxobutanoic acid + Thiamin diphosphate => 2-Methyl-1-hydroxypropyl-ThPP. 3-Methyl-2-oxobutanoic acid + Thiamin diphosphate <=> 2-Methyl-1-hydroxypropyl-ThPP + CO2 (R07599, EC 1.2.4.4). Catalysed by 2-oxoisovalerate dehydrogenase E1 component subunit alpha: G7077_10000; 2-oxoisovalerate dehydrogenase E1 component subunit beta: G7077_09995.
2-Methyl-1-hydroxypropyl-ThPP + Enzyme N6-(lipoyl)lysine <=> [Dihydrolipoyllysine-residue (2-methylpropanoyl)transferase] S-(2-methylpropanoyl)dihydrolipoyllysine + Thiamin diphosphate (R07600, EC 1.2.4.4). Catalysed by 2-oxoisovalerate dehydrogenase E1 component subunit alpha: G7077_10000; 2-oxoisovalerate dehydrogenase E1 component subunit beta: G7077_09995.
(S)-3-Methyl-2-oxopentanoic acid + Thiamin diphosphate => 2-Methyl-1-hydroxybutyl-ThPP. (S)-3-Methyl-2-oxopentanoic acid + Thiamin diphosphate <=> 2-Methyl-1-hydroxybutyl-ThPP + CO2 (R07603, EC 1.2.4.4). Catalysed by 2-oxoisovalerate dehydrogenase E1 component subunit alpha: G7077_10000; 2-oxoisovalerate dehydrogenase E1 component subunit beta: G7077_09995.
Enzyme N6-(lipoyl)lysine + 2-Methyl-1-hydroxybutyl-ThPP => [Dihydrolipoyllysine-residue (2-methylpropanoyl)transferase] S-(2-methylbutanoyl)dihydrolipoyllysine + Thiamin diphosphate. 2-Methyl-1-hydroxybutyl-ThPP + Enzyme N6-(lipoyl)lysine <=> [Dihydrolipoyllysine-residue (2-methylpropanoyl)transferase] S-(2-methylbutanoyl)dihydrolipoyllysine + Thiamin diphosphate (R07604, EC 1.2.4.4). Catalysed by 2-oxoisovalerate dehydrogenase E1 component subunit alpha: G7077_10000; 2-oxoisovalerate dehydrogenase E1 component subunit beta: G7077_09995.
[Dihydrolipoyllysine-residue (2-methylpropanoyl)transferase] S-(2-methylbutanoyl)dihydrolipoyllysine => (S)-2-Methylbutanoyl-CoA + Enzyme N6-(dihydrolipoyl)lysine. (S)-2-Methylbutanoyl-CoA + Enzyme N6-(dihydrolipoyl)lysine <=> CoA + [Dihydrolipoyllysine-residue (2-methylpropanoyl)transferase] S-(2-methylbutanoyl)dihydrolipoyllysine (R03174, EC 2.3.1.168). Catalysed by 2-oxoisovalerate dehydrogenase E2 component (dihydrolipoyl transacylase): G7077_09990.
2-Methylbut-2-enoyl-CoA => (2S,3S)-3-Hydroxy-2-methylbutanoyl-CoA. (2S,3S)-3-Hydroxy-2-methylbutanoyl-CoA <=> 2-Methylbut-2-enoyl-CoA + H2O (R04204, EC 4.2.1.17). Catalysed by enoyl-CoA hydratase: G7077_04190.
Acetyl-CoA <=> Acetoacetyl-CoA. 2 Acetyl-CoA <=> CoA + Acetoacetyl-CoA (R00238, EC 2.3.1.9). Catalysed by acetyl-CoA C-acetyltransferase: G7077_02260.
[Dihydrolipoyllysine-residue (2-methylpropanoyl)transferase] S-(2-methylpropanoyl)dihydrolipoyllysine => 2-Methylpropanoyl-CoA + Enzyme N6-(dihydrolipoyl)lysine. 2-Methylpropanoyl-CoA + Enzyme N6-(dihydrolipoyl)lysine <=> CoA + [Dihydrolipoyllysine-residue (2-methylpropanoyl)transferase] S-(2-methylpropanoyl)dihydrolipoyllysine (R02662, EC 2.3.1.168). Catalysed by 2-oxoisovalerate dehydrogenase E2 component (dihydrolipoyl transacylase): G7077_09990.
2-Methylprop-2-enoyl-CoA => (S)-3-Hydroxyisobutyryl-CoA. 2-Methylprop-2-enoyl-CoA + H2O <=> (S)-3-Hydroxyisobutyryl-CoA (R04224, EC 4.2.1.17). Catalysed by enoyl-CoA hydratase: G7077_04190.
(S)-3-Hydroxyisobutyrate <=> (S)-Methylmalonate semialdehyde. (S)-3-Hydroxyisobutyrate + NAD+ <=> (S)-Methylmalonate semialdehyde + NADH + H+ (R05066, EC 1.1.1.31). Catalysed by 3-hydroxyisobutyrate dehydrogenase: mmsB (G7077_04195).
3-Methylcrotonyl-CoA <=> 3-Hydroxyisovaleryl-CoA. 3-Hydroxyisovaleryl-CoA <=> 3-Methylcrotonyl-CoA + H2O (R04137, EC 4.2.1.17). Catalysed by enoyl-CoA hydratase: G7077_04190.
Acetoacetate <=> Acetoacetyl-CoA. Succinyl-CoA + Acetoacetate <=> Succinate + Acetoacetyl-CoA (R00410, EC 2.8.3.5). Catalysed by 3-oxoacid CoA-transferase subunit A: G7077_03450; 3-oxoacid CoA-transferase subunit B: G7077_03445.
L-Valine <=> 3-Methyl-2-oxobutanoic acid. L-Valine + 2-Oxoglutarate <=> 3-Methyl-2-oxobutanoic acid + L-Glutamate (R01214, EC 2.6.1.42). Catalysed by branched-chain amino acid aminotransferase: G7077_02175, G7077_04760.
L-Valine <=> 3-Methyl-2-oxobutanoic acid. L-Valine + H2O + NAD+ <=> 3-Methyl-2-oxobutanoic acid + Ammonia + NADH + H+ (R01434, EC 1.4.1.9). Catalysed by leucine dehydrogenase: G7077_13780.
2-Methyl-3-oxopropanoate => Propanoyl-CoA. 2-Methyl-3-oxopropanoate + CoA + NAD+ <=> Propanoyl-CoA + CO2 + NADH + H+ (R00922, EC 1.2.1.27). Catalysed by malonate-semialdehyde dehydrogenase (acetylating) / methylmalonate-semialdehyde dehydrogenase: G7077_04165.
L-Isoleucine <=> (S)-3-Methyl-2-oxopentanoic acid. L-Isoleucine + 2-Oxoglutarate <=> (S)-3-Methyl-2-oxopentanoic acid + L-Glutamate (R02199, EC 2.6.1.42). Catalysed by branched-chain amino acid aminotransferase: G7077_02175, G7077_04760.
